Organism: Acer truncatum
Source: MapMan bin assignment (PLAZA 5.0)

Genes assigned to this bin (2):
- Atru.chr13.2506
- Atru.chr13.2494

MapMan bin: Cell cycle organisation > mitosis and meiosis > meiotic recombination > meiotic crossover > class I interference-sensitive crossover pathway > SHOC1-PTD heterodimer > component PTD
Identifier: 13.3.5.5.1.4.1
Parent bin: Cell cycle organisation > mitosis and meiosis > meiotic recombination > meiotic crossover > class I interference-sensitive crossover pathway > SHOC1-PTD heterodimer
